Protoheme biosynthesis in Moheibacter sediminis

Class: Porphyrin-containing compound metabolism. Proteins placed by automatic annotation (unreviewed entries).

Sub-pathway: protoheme from protoporphyrin-IX
Step 1 of 1: protoporphyrin ferrochelatase (EC 4.98.1.1); coproporphyrin ferrochelatase (EC 4.99.1.9). Genes: hemH (SAMN06296427_101106, A0A1W1Y9Z7)
  heme b + 2 H(+) = protoporphyrin IX + Fe(2+) [RHEA:22584]
  Fe-coproporphyrin III + 2 H(+) = coproporphyrin III + Fe(2+) [RHEA:49572]
